# Vesicle trafficking > post-Golgi trafficking > clathrin coated vesicle (CCV) machinery > AP-4 vacuole cargo adaptor complex > large subunit beta (AP4B)

Organism: Allium sativum
Source: MapMan bin assignment (PLAZA 5.0)

Genes assigned to this bin (1):
- Asa8G01004

Identifier: 22.3.1.5.2
Parent bin: Vesicle trafficking > post-Golgi trafficking > clathrin coated vesicle (CCV) machinery > AP-4 vacuole cargo adaptor complex
